MapMan bin: Cell cycle organisation > cell cycle control > regulation
Species: Coffea canephora
Database: MapMan bin assignment (PLAZA 5.0)
Identifier: 13.1.2
Parent bin: Cell cycle organisation > cell cycle control
Child terms with annotated genes: Cell cycle organisation > cell cycle control > regulation > MuvB/DREAM regulatory complexes (12); Cell cycle organisation > cell cycle control > regulation > key regulator (RBR) (1); Cell cycle organisation > cell cycle control > regulation > transcription factor (DEL) (2); Cell cycle organisation > cell cycle control > regulation > regulatory kinase (WEE1) (1); Cell cycle organisation > cell cycle control > regulation > regulatory factor (FBL17) (1); Cell cycle organisation > cell cycle control > regulation > regulatory helicase (RTEL) (1)

Cell cycle organisation > cell cycle control > regulation > MuvB/DREAM regulatory complexes (12):
Cc00_g35310, Cc01_g01650, Cc01_g08610, Cc04_g03010, Cc06_g06370, Cc06_g09920, Cc06_g19290, Cc08_g09180, Cc09_g10730, Cc10_g00590, Cc10_g01770, Cc11_g04370

Cell cycle organisation > cell cycle control > regulation > key regulator (RBR) (1):
Cc11_g14880

Cell cycle organisation > cell cycle control > regulation > transcription factor (DEL) (2):
- Cc04_g15910
- Cc06_g20570

Cell cycle organisation > cell cycle control > regulation > regulatory kinase (WEE1) (1):
- Cc01_g20560

Cell cycle organisation > cell cycle control > regulation > regulatory factor (FBL17) (1):
- Cc01_g18840

Cell cycle organisation > cell cycle control > regulation > regulatory helicase (RTEL) (1):
Cc04_g03430
